GMP biosynthesis in Nocardioides luteus

Class: Purine metabolism. Proteins placed by automatic annotation (unreviewed entries).

Sub-pathway: GMP from XMP (L-Gln route)
Step 1 of 1: GMP synthase (glutamine-hydrolyzing) (EC 6.3.5.2). Genes: guaA (UG56_009585, A0A1J4N676)
  XMP + L-glutamine + ATP + H2O = GMP + L-glutamate + AMP + diphosphate + 2 H(+) [RHEA:11680]
